EMBL GEMs Chryseolinea serpens DSM 24574, a genome-scale metabolic model of Chryseolinea serpens DSM 24574: subsystems with one or two reactions
The model file names no subsystems; reactions are grouped by the subsystem or pathway that their identifiers have in BiGG, VMH, KEGG or MetaCyc, so a group may be only a fragment of its pathway.

Ubiquinone and other terpenoid-quinone biosynthesis
- 2-Oxoglutarate + H+ + Isochorismate => 2-Succinyl-6-hydroxy-2,4-cyclohexadiene-1-carboxylate + CO2 + Pyruvate in the cytosol. 2 succinyl 6 hydroxy 2 4 cyclohexadiene 1 carboxylate synthase (EC 2.2.1.9, 2.5.1.64, 4.1.1.71), encoded by WP_073140773.1.

Benzoate degradation
- CoA + 3-Oxoadipyl-CoA => Acetyl-CoA + Succinyl-CoA in the cytosol. 3-oxoadipyl-CoA thiolase (EC 2.3.1.174), encoded by WP_073137538.1 or WP_073143380.1.

Carbohydrate Metabolism
- (S)-2-Acetolactate + H+ => CO2 + R Acetoin in the cytosol. Acetolactate decarboxylase (EC 4.1.1.5), no gene assigned.

Vitamins & Cofactor Biosynthesis
- Acyl carrier protein + H2O => Apoprotein + H+ + Pantetheine 4'-phosphate in the cytosol. [acyl-carrier-protein] phosphodiesterase (EC 3.1.4.14), encoded by WP_073135026.1.

Propanoate metabolism
- ATP + CoA + Propionate (n-C3:0) => AMP + Propanoyl-CoA + Diphosphate in the cytosol. Acetyl-CoA synthase (propionate) (EC 6.2.1.17), encoded by WP_073129711.1.
- ATP + Bicarbonate + Propanoyl-CoA => ADP + H+ + (S)-Methylmalonyl-CoA + Phosphate in the cytosol. Propionyl-CoA carboxylase (EC 6.4.1.3), encoded by WP_073141634.1.

Pyruvate Met
- Acetyl phosphate + H2O => Acetate + H+ + Phosphate in the cytosol. Acylphosphatase (2) (EC 3.6.1.7), encoded by WP_073133924.1.

Nucleotides and nucleic acids
- ATP + Deoxycytidine => ADP + DCMP + H+ in the cytosol. Deoxycytidine kinase (EC 2.7.1.145, 2.7.1.213, 2.7.1.74), encoded by WP_073143228.1.
- ATP + 2-(Formamido)-N1-(5-phospho-D-ribosyl)acetamidine => ADP + 5-amino-1-(5-phospho-D-ribosyl)imidazole + H+ + Phosphate in the cytosol. Phosphoribosylaminoimidazole synthetase (EC 6.3.3.1), encoded by WP_073143467.1.

Nucleotides
- DAMP + DATP <=> 2 DADP in the cytosol. Adenylate kinase (d form), encoded by WP_073141506.1 or WP_073143528.1.
- ATP + H+ + Sulfate => Adenosine 5'-phosphosulfate + Diphosphate in the cytosol. Sulfate adenylyltransferase (EC 2.7.7.4), encoded by WP_073131499.1 and WP_073131501.1.

IMP Biosynthesis
- 5-amino-1-(5-phospho-D-ribosyl)imidazole + CO2 <=> 5-amino-1-(5-phospho-D-ribosyl)imidazole-4-carboxylate + H+ in the cytosol. Phosphoribosylaminoimidazole carboxylase (EC 4.1.1.21), encoded by WP_073143176.1 and WP_084138551.1.

Glycerolipid metabolism
- D-Glyceraldehyde + H+ + NADPH => Glycerol + NADP+ in the cytosol. Alcohol dehydrogenase  glycerol  NADP (EC 1.1.1.72), encoded by WP_073131967.1 or WP_073135053.1.
- D-Glyceraldehyde + H2O + NAD+ => (R)-Glycerate + 2 H+ + NADH in the cytosol. D-Glyceraldehyde dehydrogenase (EC 1.2.1.3), encoded by WP_073141387.1 or WP_073142770.1.

Redox Metabolism
- Hydrogen peroxide + Methanol => Formaldehyde + 2 H2O in the cytosol. Peroxidase (multiple substrates) (EC 1.11.1.7), encoded by WP_073130116.1.
- Formaldehyde + H2O + NAD+ => Formate + 2 H+ + NADH in the cytosol. Aldehyde dehydrogenase  formaldehyde  NAD (EC 1.2.1.46), encoded by WP_073131435.1 or WP_073141387.1 or WP_073142770.1.

Starch metabolism
- 199 H2O + Amylose (n=300 repeat units, alpha-1,4-glc) => 100 D-Glucose + 100 Maltose in the extracellular space. Amylose hydrolysis by alpha-1,4-amylase, encoded by WP_084138086.1.

Phenylalanine, tyrosine and tryptophan biosynthesis
- Chorismate + Ammonium => Anthranilate + H+ + H2O + Pyruvate in the cytosol. Anthranilate synthase 2 (EC 4.1.3.27), encoded by WP_073130416.1 and WP_073130418.1.

Urea cycle/amino group metabolism
- L-Arginine + H2O => Ornithine + Urea in the cytosol. Arginase (EC 3.5.3.1), encoded by WP_073132705.1.

Cellulose Metabolism
- Phosphate + Cellobiose <=> D-Glucose 1-phosphate + D-Glucose in the cytosol. Cellobiose phosphorylase (EC 2.4.1.20), encoded by WP_073140504.1.

Transport, ABC system
- ATP [cytosol] + H2O [cytosol] + Choline sulfate [periplasm] => ADP [cytosol] + H+ [cytosol] + Phosphate [cytosol] + Choline sulfate [cytosol]. Choline sulfate ABC transporter, no gene assigned.

Alternate Carbon and Nitrogen source, Amines and Polyamines Metabolism
- H2O + Choline sulfate => Choline + H+ + Sulfate in the cytosol. CHOLINE-SULFATASE-RXN (EC 3.1.6.6), encoded by WP_073133143.1.

Purine metabolism
- ATP + Deoxyadenosine => ADP + DAMP + H+ in the cytosol. Deoxyadenosine kinase (EC 2.7.1.76), encoded by WP_073143228.1.

UTP/CTP de novo Synthesis
- (S)-Dihydroorotate + Menaquinone 6 <=> Orotate + Menaquinol 6 in the cytosol. DHORD3 (EC 1.3.3.1), encoded by WP_073137760.1.

Polyprenyl Metabolism
- Farnesyl diphosphate + 7 Isopentenyl diphosphate => 7 Diphosphate + All trans Decaprenyl diphosphate in the cytosol. Decaprenyl synthase (EC 2.5.1.91), encoded by WP_073143043.1.
- Isopentenyl diphosphate + All trans Decaprenyl diphosphate => Diphosphate + Undecaprenyl diphosphate in the cytosol. Undecaprenyl-diphosphate synthase, encoded by WP_073143043.1.

Methane metabolism
- Formate + NAD+ => CO2 + NADH in the cytosol. Formate dehydrogenase (EC 1.2.1.2), encoded by WP_073135620.1 and WP_073135624.1.

Energy Metabolism
- 2 Fe3+ [extracellular space] + Ubiquinol [cytosol] => 2 Fe2+ [extracellular space] + 2 H+ [extracellular space] + Ubiquinone [cytosol]. Quinon:iron(III) oxidoreductase, no gene assigned.
- 3 H+ [cytosol] + NADH [cytosol] + Ubiquinone [cytosol] => NAD+ [cytosol] + 2 H+ [extracellular space] + Ubiquinol [cytosol]. NADH dehydrogenase, encoded by WP_073141190.1.

Photosynthesis
- H+ + NADP+ + 2 Reduced ferredoxin <=> NADPH + 2 Oxidized ferredoxin in the cytosol. Ferredoxin---NADP+ reductase (EC 1.18.1.2), no gene assigned.

Putative Transporters
- D-Galactarate [extracellular space] + H+ [extracellular space] <=> D-Galactarate [cytosol] + H+ [cytosol]. D-galactarte transport via proton symport, reversible, no gene assigned.
- H+ [extracellular space] + Phenylpropanoate [extracellular space] <=> H+ [cytosol] + Phenylpropanoate [cytosol]. 3-phenylpropionate transport via proton symport, reversible, encoded by WP_073138283.1.

Glycine, serine and threonine metabolism
- Glycine + H+ + Lipoylprotein => CO2 + S Aminomethyldihydrolipoylprotein in the cytosol. Glycine-cleavage complex (EC 1.4.4.2), no gene assigned.

One carbon pool by folate
- 5,6,7,8-Tetrahydrofolate + S Aminomethyldihydrolipoylprotein => 5,10-Methylenetetrahydrofolate + Ammonium + Dihydrolipolprotein in the cytosol. Glycine cleavage complex (EC 2.1.2.10), encoded by WP_073133581.1 or (WP_073133581.1 and WP_073133918.1).

Membrane Metabolism
- 5 L Glutamyl L alanine => L-Alanine + 5-Oxoproline in the cytosol. GGLUCT2, no gene assigned.

Glucan Metabolism
- 3 H2O + Beta-1,3/1,4-glucan (Barley, n=4, Glc beta1->3,4 Glc) => 4 D-Glucose in the cytosol. Glucan hydrolysis by beta-1,4- and beta-1,3 glucosidase, encoded by WP_073134851.1 or WP_073142882.1.
- 5 H2O + Beta-1,3/1,4-glucan (Barley, n=6, Glc beta1->3,4 Glc) => 6 D-Glucose in the cytosol. Glucan hydrolysis by beta-1,4- and beta-1,3 glucosidase, encoded by WP_073134851.1 or WP_073142882.1.

Glyoxylate and dicarboxylate metabolism
- Glycolate + O2 => Glyoxylate + Hydrogen peroxide in the cytosol. Glycolate oxidase (EC 1.1.3.15), encoded by WP_073131385.1.
- Glyoxylate + H2O + NAD+ => 2 H+ + NADH + Oxalate in the cytosol. Glyoxylate oxidase, encoded by WP_073141387.1 or WP_073142770.1.

Glyoxylate Metabolism
- ATP + (R)-Glycerate => 3-Phospho-D-glycerate + ADP + H+ in the cytosol. Glycerate kinase (EC 2.7.1.31), encoded by WP_084138328.1.
- Glyoxylate + H+ + NADH => Glycolate + NAD+ in the cytosol. Glycolate dehydrogenase (NAD) (EC 1.1.1.79), encoded by WP_073136959.1.

Glycogen Metabolism
- 1124 H2O + Glycogen (n=1500 repeat units) (glc alpha 1,4/6 glc) => 750 D-Glucose + 375 Maltose in the extracellular space. Glycogen hydrolysis by samylases, encoded by WP_084138086.1.

Glutathione metabolism
- 2 Reduced glutathione + Hydrogen peroxide => Oxidized glutathione + 2 H2O in the cytosol. Glutathione peridoxase (EC 1.11.1.9), encoded by WP_073135296.1 or WP_073137230.1.
- ATP + 2 H2O + 5-Oxoproline => ADP + L-Glutamate + H+ + Phosphate in the cytosol. 5-Oxoproline amidohydrolase (ATP-hydrolysing) (ir) (EC 3.5.2.9), encoded by WP_073142924.1.

Other Amino Acid Metabolism
- L-Alanine + Reduced glutathione => Cys-Gly + 5 L Glutamyl L alanine in the cytosol. G glutamyltransferase (EC 2.3.2.2), encoded by WP_073130971.1.

Respiratory chain
- D-Lactate + Menaquinone 6 => Pyruvate + Menaquinol 6 in the cytosol. LDH D1, encoded by WP_073142704.1.

Laminarine Metabolism
- 14 H2O + Laminarin (n=30 repeat units, beta -1,3 glc) => 15 Laminaribiose in the extracellular space. Laminarinase (extracellular), encoded by WP_073134851.1.

Inositol phosphate metabolism
- D-Glucose 6-phosphate => 1D-myo-Inositol 1-phosphate in the cytosol. Myo Inositol 1 phosphate synthase (EC 5.5.1.4), encoded by WP_073139401.1.

1 2 Propanediol Catabolism
- CoA + NAD+ + Propanal <=> H+ + NADH + Propanoyl-CoA in the cytosol. Methylmalonate-semialdehyde dehydrogenase (propanol) (EC 1.2.1.87), no gene assigned.

Other
- H+ + Ammonia <=> Ammonium in the cytosol. Ammomnium proton dissociation, spontaneous (no gene).

Biomass and maintenance functions
- ATP + H2O => ADP + H+ + Phosphate in the cytosol. Nucleoside-triphosphatase (ATP) (EC 3.6.4.9), encoded by WP_073134393.1 or WP_073136832.1 or WP_073141477.1.
- ATP + H2O => ADP + H+ + Phosphate in the cytosol. ATP maintenance requirement (EC 3.6.1.15, 3.6.1.3, 3.6.1.5), spontaneous (no gene).

Membrane bioenergetics
- 2 H+ [cytosol] + Nitrate [cytosol] + Menaquinol 7 [cytosol] => H2O [cytosol] + Nitrite [cytosol] + 2 H+ [extracellular space] + Menaquinone 7 [cytosol]. Nitrate reductase, no gene assigned.

Nitrite metabolism
- Nitrate + Reduced thioredoxin => H2O + Nitrite + Oxidized thioredoxin in the cytosol. NTRARz, encoded by WP_073142096.1.

Arabinogalactan biosynthesis
- DTDP-L-rhamnose + Undecaprenyl diphospho N-acetyl-glucosamine => DTDP + H+ + Rhamanosyl-N-acetylglucosamyl-undecaprenyl diphosphate in the cytosol. Rhamnosyltransferase (LPS O16 antigen biosynthesis), encoded by WP_073138479.1.

Photorespiration/Glyoxylate Degredation
- H+ + Oxalate => CO2 + Formate in the cytosol. Oxalate decarboxylase (EC 4.1.1.2), encoded by WP_084138187.1.

Gluconeogenesis
- H+ + Pyruvate + Lipoamide => CO2 + S-Acetyldihydrolipoamide in the cytosol. Pyruvate dehydrogenase (lipoamide) (EC 1.2.4.1), encoded by WP_073133721.1 or WP_084138375.1.
- CoA + S-Acetyldihydrolipoamide <=> Acetyl-CoA + Dihydrolipoamide in the cytosol. Pyruvate dehydrogenase (dihydrolipoamide) reversible (EC 2.3.1.12), no gene assigned.

Phenylalanine metabolism
- H+ + L-Phenylalanine => CO2 + Phenethylamine in the cytosol. L-Phenylalanine carboxy-lyase (EC 4.1.1.53), no gene assigned.
- H2O + O2 + Phenethylamine => Hydrogen peroxide + Ammonium + Phenylacetaldehyde in the cytosol. Phenethylamine oxidase (EC 1.4.3.6), encoded by WP_073142082.1.

Respiration
- ATP + Diphosphate => ADP + Inorganic triphosphate in the cytosol. Polyphosphate kinase, encoded by WP_073135665.1 or WP_073139322.1 or WP_073140214.1.
- ATP + Phosphate => ADP + Diphosphate in the cytosol. Polyphosphate kinase, encoded by WP_073135665.1 or WP_073139322.1 or WP_073140214.1.

Vitamin B6 metabolism
- O2 + Pyridoxine => Hydrogen peroxide + Pyridoxal in the cytosol. Pyridoxine oxidase (EC 1.4.3.5), encoded by WP_073130755.1 or WP_073138320.1.

Pyridoxine Metabolism
- 2 Hydrogen peroxide + Pyridoxamine => 2 H2O + Ammonium + 0.5 O2 + Pyridoxal in the cytosol. Pyridoxal oxidase (EC 1.4.3.5), encoded by WP_073130755.1.

Alternate Carbon source
- H2O + Raffinose => D-Fructose + Melibiose in the periplasm. Raffinose hydrolase (EC 3.2.1.26), no gene assigned.

Pentose and glucuronate interconversions
- H+ [extracellular space] + Ribitol [extracellular space] => H+ [cytosol] + Ribitol [cytosol]. Ribitol transport in via proton symporter, no gene assigned.
- NAD+ + Ribitol <=> H+ + NADH + D-Ribulose in the cytosol. Ribitol dehydrogenase (EC 1.1.1.56), encoded by WP_073140580.1.

FUM transport
- Succinate [cytosol] + Fumarate [extracellular space] <=> Fumarate [cytosol] + Succinate [extracellular space]. Succinate:fumarate antiporter, encoded by WP_073135922.1.

Cofactor and Prosthetic Group Metabolism
- Hydrogen peroxide + Reduced thioredoxin => 2 H2O + Oxidized thioredoxin in the cytosol. Hydrogen peroxide reductase (thioredoxin) (EC 1.11.1.16), encoded by WP_073135296.1 or (WP_073135343.1 and WP_084137868.1).

Thiamine metabolism
- H2O + Thiamin => 4-Amino-5-hydroxymethyl-2-methylpyrimidine + 4-Methyl-5-(2-hydroxyethyl)-thiazole + H+ in the cytosol. Thiaminase (EC 3.5.99.2), encoded by WP_073133299.1.

Tryptophan metabolism
- 2-Oxoglutarate + L-Tryptophan <=> L-Glutamate + Indolepyruvate in the cytosol. Tryptophan transaminase (EC 2.6.1.27), encoded by WP_073132652.1 or WP_073133385.1 or WP_073136898.1 or WP_073143544.1.